Organism: Caulobacter zeae. Proteins placed by automatic annotation (unreviewed entries).

Sub-pathway: glycolate from 2-phosphoglycolate
Step 1 of 1: phosphoglycolate phosphatase (EC 3.1.3.18). Genes: gph (SGCZBJ_01165, A0A2N5DRV3)
  2-phosphoglycolate + H2O = glycolate + phosphate [RHEA:14369]

Pathway: glycolate biosynthesis (organic acid metabolism) in Caulobacter zeae.
